# A6J7Z4
Organism: Rattus norvegicus (translated from human by orthology)
Identifier: A6J7Z4

Regulation collected from pathway and interaction resources:
- A6IU17 acts on A6J7Z4 [DIP, HPMR, HPRD, Ramilowski2015, Wojtowicz2020; PMID 10768840, 8391931, 11754357]
- Creb1 (Cyclic AMP-responsive element-binding protein 1) activates A6J7Z4 [SPIKE; PMID 20864035]
- A0A0G2JSI8 regulates transcription of A6J7Z4 [HTRIdb; PMID 20610535]
- Foxp3 regulates transcription of A6J7Z4 [HTRIdb; PMID 20554955]